Organism: Rattus norvegicus (translated from human by orthology)

Regulation collected from pathway and interaction resources:
- Tp53 (Cellular tumor antigen p53) regulates transcription of [this gene product] [HOCOMOCO, PAZAR, DoRothEA confidence C; PMID 21394211]
- Binding partners, no direction known: A0A0G2JXZ6 [HuRI, IntAct; PMID 27107012, 32296183]; A0A8I6GAS1 [HuRI, IntAct; PMID 25416956, 29892012, 32296183]; A6HIY5 [HuRI, IntAct; PMID 25416956, 29892012, 32296183]; A6JK76 [HuRI, IntAct; PMID 25416956, 29892012, 32296183]; A6K0P9 [HuRI, IntAct; PMID 25416956, 29892012, 31515488, 32296183]; Adamtsl4 [HuRI, IntAct; PMID 25416956, 32296183]; D3ZNY7 [HuRI, IntAct; PMID 25416956, 29892012, 32296183]; ENSRNOG00000068861 [HuRI, IntAct; PMID 25416956, 29892012, 32296183]; Krtap1-1 [HuRI, IntAct; PMID 27107012, 32296183]; Krtap1-3 [HuRI, IntAct; PMID 27107012, 32296183]; Krtap1-5 [HuRI, IntAct; PMID 27107012, 32296183]; Krtap10-1 [HuRI, IntAct; PMID 25416956, 29892012, 32296183]; Krtap10-10l2 [HuRI, IntAct; PMID 25416956, 29892012, 32296183]; Krtap10-1l1 [HuRI, IntAct; PMID 25416956, 29892012, 32296183]; Krtap10-8l1 [HuRI, IntAct; PMID 25416956, 29892012, 32296183]; Krtap10-9 [HuRI, IntAct; PMID 25416956, 29892012, 32296183]; Krtap3-2 [HuRI, IntAct; PMID 25416956, 29892012, 31515488, 32296183]; LOC100909494 [HuRI, IntAct; PMID 25416956, 29892012, 32296183]; Rgs20 [HuRI, IntAct; PMID 25416956, 29892012, 31515488, 32296183]

Target: LOC120100586
Identifier: A0A8I5YC63